Lipoprotein biosynthesis (diacylglyceryl transfer) in Pseudomonas fluvialis

Class: Protein modification. Proteins placed by automatic annotation (unreviewed entries).

Member: phosphatidylglycerol--prolipoprotein diacylglyceryl transferase (EC 2.5.1.145). Genes: lgt (HNP49_000579, A0A7X0ESX2)
  L-cysteinyl-[prolipoprotein] + a 1,2-diacyl-sn-glycero-3-phospho-(1'-sn-glycerol) = an S-1,2-diacyl-sn-glyceryl-L-cysteinyl-[prolipoprotein] + sn-glycerol 1-phosphate + H(+) [RHEA:56712]
